One subsystem of AGORA2 Leuconostoc mesenteroides subsp mesenteroides ATCC 8293, a genome-scale metabolic model of Leuconostoc mesenteroides subsp mesenteroides ATCC 8293, version 2.01: 167 reactions and 34 genes (part 1 of 2).
Reactions are grouped by the subsystem they have in other AGORA2 strains.

1. 14-methyl-hexa-decanoyl-ACP[acyl-carrier-protein] transferase, EC 2.3.1.180
   14-methyl-hexa-decanoyl-ACP + CoA ⇌ acyl carrier protein + fa12coa,Anteiso-C17:0 CoA Anteisoheptadecanoyl-CoA  (cytoplasm)
   Genes: LEUM_RS01510
   MetaNetX MNXR53361

2. 2-methylbutanoyl-CoA[acyl-carrier-protein] transferase, EC 2.3.1.180
   2-methylbutanoyl-CoA(4-) + acyl carrier protein ⇌ 2-methylbutanoyl-ACP,2-methylbutyryl-ACP + CoA  (cytoplasm)
   Genes: LEUM_RS01510
   MetaNetX MNXR53357

3. 12-methyl-tetra-decanoyl-ACP[acyl-carrier-protein] transferase, EC 2.3.1.180
   12-methyl-tetra-decanoyl-ACP + CoA ⇌ acyl carrier protein + fa4coa,Anteiso-C15:0 CoA Anteisopentadecanoyl-CoA  (cytoplasm)
   Genes: LEUM_RS01510
   MetaNetX MNXR53360

4. 2-methylpropionyl-CoA[acyl-carrier-protein] transferase, EC 2.3.1.180
   acyl carrier protein + isobutyryl-CoA(4-) ⇌ 2-methylpropionyl-ACP,isobutyryl-ACP + CoA  (cytoplasm)
   Genes: LEUM_RS01510
   MetaNetX MNXR53359

5. 14-methyl-pentadecanoyl-ACP[acyl-carrier-protein] transferase, EC 2.3.1.180
   14-methyl-pentadecanoyl-ACP + CoA ⇌ acyl carrier protein + fa6coa,Iso-C16:0 CoA Isohexadecanoyl-CoA  (cytoplasm)
   Genes: LEUM_RS01510
   MetaNetX MNXR53365

6. 15-methyl-hexa-decanoyl-ACP[acyl-carrier-protein] transferase, EC 2.3.1.180
   15-methyl-hexa-decanoyl-ACP + CoA ⇌ acyl carrier protein + fa11coa, Iso-C17:0 CoA Isoheptadecanoyl-CoA  (cytoplasm)
   Genes: LEUM_RS01510
   MetaNetX MNXR53363

7. 13-methyl-tetra-decanoyl-ACP[acyl-carrier-protein] transferase, EC 2.3.1.180
   13-methyl-tetra-decanoyl-ACP + CoA ⇌ acyl carrier protein + fa3coa,Iso-C15:0 CoA Isopentadecanoyl-CoA  (cytoplasm)
   Genes: LEUM_RS01510
   MetaNetX MNXR53362

8. 12-methyl-tridecanoyl-ACP[acyl-carrier-protein] transferase, EC 2.3.1.180
   12-methyl-tridecanoyl-ACP + CoA ⇌ acyl carrier protein + fa1coa,Iso-C14:0 CoA Isotetradecanoyl-CoA  (cytoplasm)
   Genes: LEUM_RS01510
   MetaNetX MNXR53364

9. 3-methylbutanoyl-CoA[acyl-carrier-protein] transferase, EC 2.3.1.180
   acyl carrier protein + Isovaleryl-CoA ⇌ 3-methylbutanoyl-ACP,isovaleryl-ACP + CoA  (cytoplasm)
   Genes: LEUM_RS01510
   MetaNetX MNXR53358

10. hexadecanoyl-ACP[acyl-carrier-protein] transferase, EC 2.3.1.180
   CoA + Palmitoyl-ACP (n-C16:0ACP) ⇌ acyl carrier protein + Palmitoyl-CoA (n-C16:0CoA)  (cytoplasm)
   Genes: LEUM_RS01510
   MetaNetX MNXR78083

11. stearyl-ACP[acyl-carrier-protein] transferase, EC 2.3.1.180
   CoA + Octadecanoyl-ACP (n-C18:0ACP) ⇌ acyl carrier protein + Stearoyl-CoA (n-C18:0CoA)  (cytoplasm)
   Genes: LEUM_RS01510
   MetaNetX MNXR53368

12. tetradecanoyl-ACP[acyl-carrier-protein] transferase, EC 2.3.1.180
   CoA + Myristoyl-ACP (n-C14:0ACP) ⇌ acyl carrier protein + Tetradecanoyl-CoA (n-C14:0CoA)  (cytoplasm)
   Genes: LEUM_RS01510
   MetaNetX MNXR53366

13. myristoyl-1-acylglycerol-3-phosphate O-acyltransferase, EC 2.3.1.51
   1-tetradecanoyl-sn-glycerol 3-phosphate + Tetradecanoyl-CoA (n-C14:0CoA) → CoA + 1,2-ditetradecanoyl-sn-glycerol 3-phosphate  (cytoplasm)
   Genes: LEUM_RS05870 or LEUM_RS04885 or LEUM_RS04885 or LEUM_RS05870
   MetaNetX MNXR94333

14. CDP-diacylglycerol synthetase (n-C14:0), EC 2.7.7.41
   CTP + H+ + 1,2-ditetradecanoyl-sn-glycerol 3-phosphate → CDP-1,2-ditetradecanoylglycerol + Diphosphate  (cytoplasm)
   Genes: LEUM_RS03345 or LEUM_RS03345
   MetaNetX MNXR82152

15. Phosphatidylglycerol synthase (n-C14:0), EC 2.7.8.5
   CDP-1,2-ditetradecanoylglycerol + Glycerol 3-phosphate → CMP + H+ + Phosphatidylglycerophosphate (ditetradecanoyl, n-C14:0)  (cytoplasm)
   Genes: pgsA or pgsA
   MetaNetX MNXR69693

16. phosphatidylglycerol phosphate phosphatase (n-C14:0), EC 3.1.3.27
   H2O + Phosphatidylglycerophosphate (ditetradecanoyl, n-C14:0) → Phosphatidylglycerol (ditetradecanoyl, n-C14:0) + phosphate  (cytoplasm)
   Genes: LEUM_RS07145 or LEUM_RS02065
   MetaNetX MNXR94243

17. myristoyl-cardiolipin synthase, EC 2.7.8.-
   2 Phosphatidylglycerol (ditetradecanoyl, n-C14:0) ⇌ cardiolipin (tetratetradecanoyl, n-C14:0) + Glycerol  (cytoplasm)
   Genes: cls
   MetaNetX MNXR94338

18. palmitoyl-cardiolipin synthase, EC 2.7.8.-
   2 Phosphatidylglycerol (dihexadecanoyl, n-C16:0) ⇌ cardiolipin (tetrahexadecanoyl, n-C16:0) + Glycerol  (cytoplasm)
   Genes: cls
   MetaNetX MNXR80553

19. stearoyl-cardiolipin synthase, EC 2.7.8.-
   2 Phosphatidylglycerol (dioctadecanoyl, n-C18:0) ⇌ cardiolipin (tetraoctadecanoyl, n-C18:0) + Glycerol  (cytoplasm)
   Genes: cls
   MetaNetX MNXR80555

20. anteisopentadecanoyl-cardiolipin synthase, EC 2.7.8.-
   2 Phosphatidylglycerol (12-methyl-tetradecanoyl, anteiso-C15) ⇌ cardiolipin (12-methyl-tetradecanoyl, anteiso-C15) + Glycerol  (cytoplasm)
   Genes: cls
   MetaNetX MNXR80560

21. anteisoheptadecanoyl-cardiolipin synthase, EC 2.7.8.-
   2 Phosphatidylglycerol (14-methyl-hexadecanoyl, anteiso-C17) ⇌ cardiolipin (14-methyl-hexadecanoyl, anteiso-C17) + Glycerol  (cytoplasm)
   Genes: cls
   MetaNetX MNXR80557

22. isotetradecanoyl-cardiolipin synthase, EC 2.7.8.-
   2 Phosphatidylglycerol (12-methyltridecanoyl, iso-C14) ⇌ cardiolipin (12-methyl-tridecanoyl, iso-C14) + Glycerol  (cytoplasm)
   Genes: cls
   MetaNetX MNXR80558

23. isopentadecanoyl-cardiolipin synthase, EC 2.7.8.-
   2 Phosphatidylglycerol (13-methyltetradecanoyl, iso-C15) ⇌ cardiolipin (13-methyl-tetradecanoyl, iso-C15) + Glycerol  (cytoplasm)
   Genes: cls
   MetaNetX MNXR80559

24. isohexadecanoyl-cardiolipin synthase, EC 2.7.8.-
   2 Phosphatidylglycerol (14-methylpentadecanoyl, iso-C16) ⇌ cardiolipin (14-methyl-pentadecanoyl, iso-C16) + Glycerol  (cytoplasm)
   Genes: cls
   MetaNetX MNXR80561

25. isoheptadecanoyl-cardiolipin synthase, EC 2.7.8.-
   2 Phosphatidylglycerol (15-methyl-hexadecanoyl, iso-C17) ⇌ cardiolipin (15-methyl-hexadecanoyl, iso-C17) + Glycerol  (cytoplasm)
   Genes: cls
   MetaNetX MNXR80556

26. stearoyl-1-acylglycerol-3-phosphate O-acyltransferase, EC 2.3.1.51
   1-octadecanoyl-sn-glycerol 3-phosphate + Stearoyl-CoA (n-C18:0CoA) → CoA + 1,2-dioctadecanoyl-sn-glycerol 3-phosphate  (cytoplasm)
   Genes: LEUM_RS04885 or LEUM_RS05870 or LEUM_RS04885 or LEUM_RS05870
   MetaNetX MNXR94334

27. CDP-diacylglycerol synthetase (n-C18:0), EC 2.7.7.41
   CTP + H+ + 1,2-dioctadecanoyl-sn-glycerol 3-phosphate → CDP-1,2-dioctadecanoylglycerol + Diphosphate  (cytoplasm)
   Genes: LEUM_RS03345 or LEUM_RS03345
   MetaNetX MNXR82154

28. Phosphatidylglycerol synthase (n-C18:0), EC 2.7.8.5
   CDP-1,2-dioctadecanoylglycerol + Glycerol 3-phosphate → CMP + H+ + Phosphatidylglycerophosphate (dioctadecanoyl, n-C18:0)  (cytoplasm)
   Genes: pgsA or pgsA
   MetaNetX MNXR69698

29. phosphatidylglycerol phosphate phosphatase (n-C18:0), EC 3.1.3.27
   H2O + Phosphatidylglycerophosphate (dioctadecanoyl, n-C18:0) → Phosphatidylglycerol (dioctadecanoyl, n-C18:0) + phosphate  (cytoplasm)
   Genes: LEUM_RS02065 or LEUM_RS07145
   MetaNetX MNXR69686

30. Phosphatidylserine syntase (n-C18:0), EC 2.7.8.8
   CDP-1,2-dioctadecanoylglycerol + L-serine → CMP + H+ + phosphatidylserine (dioctadecanoyl, n-C18:0)  (cytoplasm)
   MetaNetX MNXR69817

31. Phosphatidylserine decarboxylase (n-C18:0), EC 4.1.1.65
   H+ + phosphatidylserine (dioctadecanoyl, n-C18:0) → CO2 + phosphatidylethanolamine (dioctadecanoyl, n-C18:0)  (cytoplasm)
   MetaNetX MNXR69806

32. palmitoyl-1-acylglycerol-3-phosphate O-acyltransferase, EC 2.3.1.51
   1-hexadecanoyl-sn-glycerol 3-phosphate + Palmitoyl-CoA (n-C16:0CoA) → CoA + 1,2-dihexadecanoyl-sn-glycerol 3-phosphate  (cytoplasm)
   Genes: LEUM_RS04885 or LEUM_RS05870 or LEUM_RS04885 or LEUM_RS05870
   MetaNetX MNXR94332

33. CDP-diacylglycerol synthetase (n-C16:0), EC 2.7.7.41
   CTP + H+ + 1,2-dihexadecanoyl-sn-glycerol 3-phosphate → CDP-1,2-dihexadecanoylglycerol + Diphosphate  (cytoplasm)
   Genes: LEUM_RS03345 or LEUM_RS03345
   MetaNetX MNXR82153

34. Phosphatidylglycerol synthase (n-C16:0), EC 2.7.8.5
   CDP-1,2-dihexadecanoylglycerol + Glycerol 3-phosphate → CMP + H+ + Phosphatidylglycerophosphate (dihexadecanoyl, n-C16:0)  (cytoplasm)
   Genes: pgsA or pgsA
   MetaNetX MNXR69695

35. phosphatidylglycerol phosphate phosphatase (n-C16:0), EC 3.1.3.27
   H2O + Phosphatidylglycerophosphate (dihexadecanoyl, n-C16:0) → Phosphatidylglycerol (dihexadecanoyl, n-C16:0) + phosphate  (cytoplasm)
   Genes: LEUM_RS02065 or LEUM_RS07145
   MetaNetX MNXR69683

36. isotetradecanoyl-1-acylglycerol-3-phosphate O-acyltransferase, EC 2.3.1.51
   1-isotetradecanoyl-sn-glycerol 3-phosphate (12-methyl-tridecanoyl, iso-C14) + fa1coa,Iso-C14:0 CoA Isotetradecanoyl-CoA → CoA + H+ + 1,2-diisotetradecanoyl-sn-glycerol 3-phosphate (12-methyl-tridecanoyl, iso-C14)  (cytoplasm)
   Genes: LEUM_RS05870 or LEUM_RS05870 or LEUM_RS04885 or LEUM_RS04885
   MetaNetX MNXR28673

37. isotetradecanoyl-phosphatidate cytidylyltransferase, EC 2.7.7.41
   CTP + H+ + 1,2-diisotetradecanoyl-sn-glycerol 3-phosphate (12-methyl-tridecanoyl, iso-C14) → CDP-1,2-diisotetradecanoylglycerol (12-methyl-tridecanoyl, iso-C14) + Diphosphate  (cytoplasm)
   Genes: LEUM_RS03345 or LEUM_RS03345
   MetaNetX MNXR80503

38. isotetradecanoyl-CDPdiacylglycerolsn-glycerol-3-phosphate 3-phosphatidyltransferase, EC 2.7.8.5
   CDP-1,2-diisotetradecanoylglycerol (12-methyl-tridecanoyl, iso-C14) + Glycerol 3-phosphate → CMP + H+ + Phosphatidylglycerophosphate (12-methyltridecanoyl, iso-C14)  (cytoplasm)
   Genes: pgsA or pgsA
   MetaNetX MNXR28718

39. isotetradecanoyl-Phosphatidylglycerophosphate phosphohydrolase, EC 3.1.3.27
   H2O + Phosphatidylglycerophosphate (12-methyltridecanoyl, iso-C14) → Phosphatidylglycerol (12-methyltridecanoyl, iso-C14) + phosphate  (cytoplasm)
   Genes: LEUM_RS02065 or LEUM_RS07145
   MetaNetX MNXR28724

40. isotetradecanoyl-glycerol-3-phosphate O-acyltransferase, EC 2.3.1.15
   Glycerol 3-phosphate + H+ + fa1coa,Iso-C14:0 CoA Isotetradecanoyl-CoA → 1-isotetradecanoyl-sn-glycerol 3-phosphate (12-methyl-tridecanoyl, iso-C14) + CoA  (cytoplasm)
   Genes: plsY and plsX
   MetaNetX MNXR28664

41. isopentadecanoyl-1-acylglycerol-3-phosphate O-acyltransferase, EC 2.3.1.51
   1-isopentadecanoyl-sn-glycerol 3-phosphate (13-methyl-tetradecanoyl, iso-C15) + fa3coa,Iso-C15:0 CoA Isopentadecanoyl-CoA → CoA + H+ + 1,2-diisopentadecanoyl-sn-glycerol 3-phosphate (13-methyl-tetradecanoyl, iso-C15)  (cytoplasm)
   Genes: LEUM_RS04885 or LEUM_RS05870 or LEUM_RS04885 or LEUM_RS05870
   MetaNetX MNXR28674

42. isopentadecanoyl-phosphatidate cytidylyltransferase, EC 2.7.7.41
   CTP + H+ + 1,2-diisopentadecanoyl-sn-glycerol 3-phosphate (13-methyl-tetradecanoyl, iso-C15) → CDP-1,2-diisopentadecanoylglycerol (13-methyl-tetradecanoyl, iso-C15) + Diphosphate  (cytoplasm)
   Genes: LEUM_RS03345 or LEUM_RS03345
   MetaNetX MNXR80504

43. isopentadecanoyl-CDPdiacylglycerolsn-glycerol-3-phosphate 3-phosphatidyltransferase, EC 2.7.8.5
   CDP-1,2-diisopentadecanoylglycerol (13-methyl-tetradecanoyl, iso-C15) + Glycerol 3-phosphate → CMP + H+ + Phosphatidylglycerophosphate (13-methyltetradecanoyl, iso-C15)  (cytoplasm)
   Genes: pgsA or pgsA
   MetaNetX MNXR28719

44. isopentadecanoyl-Phosphatidylglycerophosphate phosphohydrolase, EC 3.1.3.27
   H2O + Phosphatidylglycerophosphate (13-methyltetradecanoyl, iso-C15) → Phosphatidylglycerol (13-methyltetradecanoyl, iso-C15) + phosphate  (cytoplasm)
   Genes: LEUM_RS07145 or LEUM_RS02065
   MetaNetX MNXR28725

45. isopentadecanoyl-glycerol-3-phosphate O-acyltransferase, EC 2.3.1.15
   Glycerol 3-phosphate + H+ + fa3coa,Iso-C15:0 CoA Isopentadecanoyl-CoA → 1-isopentadecanoyl-sn-glycerol 3-phosphate (13-methyl-tetradecanoyl, iso-C15) + CoA  (cytoplasm)
   Genes: plsX and plsY
   MetaNetX MNXR28665

46. isoheptadecanoyl-1-acylglycerol-3-phosphate O-acyltransferase, EC 2.3.1.51
   1-isoheptadecanoyl-sn-glycerol 3-phosphate (15-methyl-hexadecanoyl, iso-C17) + fa11coa, Iso-C17:0 CoA Isoheptadecanoyl-CoA → CoA + 1,2-diisoheptadecanoyl-sn-glycerol 3-phosphate (15-methyl-hexadecanoyl, iso-C17)  (cytoplasm)
   Genes: LEUM_RS05870 or LEUM_RS04885 or LEUM_RS05870 or LEUM_RS04885
   MetaNetX MNXR28672

47. isoheptadecanoyl-phosphatidate cytidylyltransferase, EC 2.7.7.41
   CTP + H+ + 1,2-diisoheptadecanoyl-sn-glycerol 3-phosphate (15-methyl-hexadecanoyl, iso-C17) → CDP-1,2-diisoheptadecanoylglycerol (15-methyl-hexadecanoyl, iso-C17) + Diphosphate  (cytoplasm)
   Genes: LEUM_RS03345 or LEUM_RS03345
   MetaNetX MNXR80501

48. isoheptadecanoyl-CDPdiacylglycerolsn-glycerol-3-phosphate 3-phosphatidyltransferase, EC 2.7.8.5
   CDP-1,2-diisoheptadecanoylglycerol (15-methyl-hexadecanoyl, iso-C17) + Glycerol 3-phosphate → CMP + H+ + Phosphatidylglycerophosphate (15-methyl-hexadecanoyl, iso-C17)  (cytoplasm)
   Genes: pgsA or pgsA
   MetaNetX MNXR28716

49. isoheptadecanoyl-Phosphatidylglycerophosphate phosphohydrolase, EC 3.1.3.27
   H2O + Phosphatidylglycerophosphate (15-methyl-hexadecanoyl, iso-C17) → Phosphatidylglycerol (15-methyl-hexadecanoyl, iso-C17) + phosphate  (cytoplasm)
   Genes: LEUM_RS02065 or LEUM_RS07145
   MetaNetX MNXR28722

50. isoheptadecanoyl-CDPdiacylglycerol-serine O-phosphatidyltransferase, EC 2.7.8.8
   CDP-1,2-diisoheptadecanoylglycerol (15-methyl-hexadecanoyl, iso-C17) + L-serine → CMP + H+ + Phosphatidylserine (15-methyl-hexadecanoyl, iso-C17)  (cytoplasm)
   MetaNetX MNXR28683

51. isoheptadecanoyl-phosphatidylserine decarboxylase, EC 4.1.1.65
   H+ + Phosphatidylserine (15-methyl-hexadecanoyl, iso-C17) → CO2 + Phosphatidylethanolamine (15-methyl-hexadecanoyl, iso-C17)  (cytoplasm)
   MetaNetX MNXR28689

52. isoheptadecanoyl-glycerol-3-phosphate O-acyltransferase, EC 2.3.1.15
   Glycerol 3-phosphate + fa11coa, Iso-C17:0 CoA Isoheptadecanoyl-CoA → 1-isoheptadecanoyl-sn-glycerol 3-phosphate (15-methyl-hexadecanoyl, iso-C17) + CoA  (cytoplasm)
   Genes: plsY and plsX
   MetaNetX MNXR28662

53. isohexadecanoyl-1-acylglycerol-3-phosphate O-acyltransferase, EC 2.3.1.51
   1-isohexadecanoyl-sn-glycerol 3-phosphate (14-methyl-pentadecanoyl, iso-C16) + fa6coa,Iso-C16:0 CoA Isohexadecanoyl-CoA → CoA + H+ + 1,2-diisohexadecanoyl-sn-glycerol 3-phosphate (14-methyl-pentadecanoyl, iso-C16)  (cytoplasm)
   Genes: LEUM_RS05870 or LEUM_RS04885 or LEUM_RS04885 or LEUM_RS05870
   MetaNetX MNXR28676

54. isohexadecanoyl-phosphatidate cytidylyltransferase, EC 2.7.7.41
   CTP + H+ + 1,2-diisohexadecanoyl-sn-glycerol 3-phosphate (14-methyl-pentadecanoyl, iso-C16) → CDP-1,2-diisohexadecanoylglycerol (14-methyl-pentadecanoyl, iso-C16) + Diphosphate  (cytoplasm)
   Genes: LEUM_RS03345 or LEUM_RS03345
   MetaNetX MNXR80506

55. isohexadecanoyl-CDPdiacylglycerolsn-glycerol-3-phosphate 3-phosphatidyltransferase, EC 2.7.8.5
   CDP-1,2-diisohexadecanoylglycerol (14-methyl-pentadecanoyl, iso-C16) + Glycerol 3-phosphate → CMP + H+ + Phosphatidylglycerophosphate (14-methylpentadecanoyl, iso-C16)  (cytoplasm)
   Genes: pgsA or pgsA
   MetaNetX MNXR28721

56. isohexadecanoyl-Phosphatidylglycerophosphate phosphohydrolase, EC 3.1.3.27
   H2O + Phosphatidylglycerophosphate (14-methylpentadecanoyl, iso-C16) → Phosphatidylglycerol (14-methylpentadecanoyl, iso-C16) + phosphate  (cytoplasm)
   Genes: LEUM_RS02065 or LEUM_RS07145
   MetaNetX MNXR28727

57. isohexadecanoyl-glycerol-3-phosphate O-acyltransferase, EC 2.3.1.15
   Glycerol 3-phosphate + H+ + fa6coa,Iso-C16:0 CoA Isohexadecanoyl-CoA → 1-isohexadecanoyl-sn-glycerol 3-phosphate (14-methyl-pentadecanoyl, iso-C16) + CoA  (cytoplasm)
   Genes: plsX and plsY
   MetaNetX MNXR28667

58. anteisopentadecanoyl-1-acylglycerol-3-phosphate O-acyltransferase, EC 2.3.1.51
   1-anteisopentadecanoyl-sn-glycerol 3-phosphate (12-methyl-tetradecanoyl, anteiso-C15) + fa4coa,Anteiso-C15:0 CoA Anteisopentadecanoyl-CoA → CoA + H+ + 1,2-dianteisopentadecanoyl-sn-glycerol 3-phosphate (12-methyl-tetradecanoyl, anteiso-C15)  (cytoplasm)
   Genes: LEUM_RS05870 or LEUM_RS04885 or LEUM_RS05870 or LEUM_RS04885
   MetaNetX MNXR28675

59. anteisopentadecanoyl-phosphatidate cytidylyltransferase, EC 2.7.7.41
   CTP + H+ + 1,2-dianteisopentadecanoyl-sn-glycerol 3-phosphate (12-methyl-tetradecanoyl, anteiso-C15) → CDP-1,2-dianteisopentadecanoylglycerol (12-methyl-tetradecanoyl, anteiso-C15) + Diphosphate  (cytoplasm)
   Genes: LEUM_RS03345 or LEUM_RS03345
   MetaNetX MNXR80505

60. anteisopentadecanoyl-CDPdiacylglycerolsn-glycerol-3-phosphate 3-phosphatidyltransferase, EC 2.7.8.5
   CDP-1,2-dianteisopentadecanoylglycerol (12-methyl-tetradecanoyl, anteiso-C15) + Glycerol 3-phosphate → CMP + H+ + Phosphatidylglycerophosphate (12-methyl-tetradecanoyl, anteiso-C15)  (cytoplasm)
   Genes: pgsA or pgsA
   MetaNetX MNXR28720

61. anteisopentadecanoyl-Phosphatidylglycerophosphate phosphohydrolase, EC 3.1.3.27
   H2O + Phosphatidylglycerophosphate (12-methyl-tetradecanoyl, anteiso-C15) → Phosphatidylglycerol (12-methyl-tetradecanoyl, anteiso-C15) + phosphate  (cytoplasm)
   Genes: LEUM_RS07145 or LEUM_RS02065
   MetaNetX MNXR28726

62. anteisopentadecanoyl-glycerol-3-phosphate O-acyltransferase, EC 2.3.1.15
   fa4coa,Anteiso-C15:0 CoA Anteisopentadecanoyl-CoA + Glycerol 3-phosphate + H+ → 1-anteisopentadecanoyl-sn-glycerol 3-phosphate (12-methyl-tetradecanoyl, anteiso-C15) + CoA  (cytoplasm)
   Genes: plsX and plsY
   MetaNetX MNXR28666

63. anteisoheptadecanoyl-1-acylglycerol-3-phosphate O-acyltransferase, EC 2.3.1.51
   1-anteisoheptadecanoyl-sn-glycerol 3-phosphate (14-methyl-hexadecanoyl, anteiso-C17) + fa12coa,Anteiso-C17:0 CoA Anteisoheptadecanoyl-CoA → CoA + 1,2-dianteisoheptadecanoyl-sn-glycerol 3-phosphate (14-methyl-hexadecanoyl, anteiso-C17)  (cytoplasm)
   Genes: LEUM_RS04885 or LEUM_RS05870 or LEUM_RS04885 or LEUM_RS05870
   MetaNetX MNXR28671

64. anteisoheptadecanoyl-phosphatidate cytidylyltransferase, EC 2.7.7.41
   CTP + H+ + 1,2-dianteisoheptadecanoyl-sn-glycerol 3-phosphate (14-methyl-hexadecanoyl, anteiso-C17) → CDP-1,2-dianteisoheptadecanoylglycerol (14-methyl-hexadecanoyl, anteiso-C17) + Diphosphate  (cytoplasm)
   Genes: LEUM_RS03345 or LEUM_RS03345
   MetaNetX MNXR80502

65. anteisoheptadecanoyl-CDPdiacylglycerolsn-glycerol-3-phosphate 3-phosphatidyltransferase, EC 2.7.8.5
   CDP-1,2-dianteisoheptadecanoylglycerol (14-methyl-hexadecanoyl, anteiso-C17) + Glycerol 3-phosphate → CMP + H+ + Phosphatidylglycerophosphate (14-methyl-hexadecanoyl, anteiso-C17)  (cytoplasm)
   Genes: pgsA or pgsA
   MetaNetX MNXR28717

66. anteisoheptadecanoyl-Phosphatidylglycerophosphate phosphohydrolase, EC 3.1.3.27
   H2O + Phosphatidylglycerophosphate (14-methyl-hexadecanoyl, anteiso-C17) → Phosphatidylglycerol (14-methyl-hexadecanoyl, anteiso-C17) + phosphate  (cytoplasm)
   Genes: LEUM_RS02065 or LEUM_RS07145
   MetaNetX MNXR28723

67. anteisoheptadecanoyl-CDPdiacylglycerol-serine O-phosphatidyltransferase, EC 2.7.8.8
   CDP-1,2-dianteisoheptadecanoylglycerol (14-methyl-hexadecanoyl, anteiso-C17) + L-serine → CMP + H+ + Phosphatidylserine (14-methyl-hexadecanoyl, anteiso-C17)  (cytoplasm)
   MetaNetX MNXR28684

68. anteisoheptadecanoyl-phosphatidylserine decarboxylase, EC 4.1.1.65
   H+ + Phosphatidylserine (14-methyl-hexadecanoyl, anteiso-C17) → CO2 + Phosphatidylethanolamine (14-methyl-hexadecanoyl, anteiso-C17)  (cytoplasm)
   MetaNetX MNXR28690

69. anteisoheptadecanoyl-glycerol-3-phosphate O-acyltransferase, EC 2.3.1.15
   fa12coa,Anteiso-C17:0 CoA Anteisoheptadecanoyl-CoA + Glycerol 3-phosphate → 1-anteisoheptadecanoyl-sn-glycerol 3-phosphate (14-methyl-hexadecanoyl, anteiso-C17) + CoA  (cytoplasm)
   Genes: plsY and plsX
   MetaNetX MNXR28663

70. apolipoprotein N acyl transferase, EC 2.3.1.-
   Acetyl-CoA + H2O + 2,3,4,5-Tetrahydrodipicolinate ⇌ N Acetyl L 2 amino 6 oxopimelate + CoA  (cytoplasm)
   Genes: 203120.7.1229.peg or 203120.7.918.peg
   MetaNetX MNXR7835

71. 6-carboxyhexanoate-CoA ligase, EC 6.2.1.14
   ATP + CoA + Pimelate → AMP + Pimeloyl-CoA + Diphosphate  (cytoplasm)
   MetaNetX MNXR1141

72. CTP:D-fructose-6-phosphate 1-phosphotransferase
   CTP + D-Fructose 6-phosphate ⇌ CDP + D-Fructose 1,6-bisphosphate + H+  (cytoplasm)
   Genes: LEUM_RS03015 or LEUM_RS01415

73. diacylglycerol kinase (n-C12:0), EC 2.7.1.107
   1,2-Diacyl-sn-glycerol (didodecanoyl, n-C12:0) + ATP → ADP + H+ + 1,2-didodecanoyl-sn-glycerol 3-phosphate  (cytoplasm)
   Genes: LEUM_RS08255 or LEUM_RS03795 or LEUM_RS07720 or LEUM_RS03795
   MetaNetX MNXR94179

74. CDP-diacylglycerol synthetase (n-C12:0), EC 2.7.7.41
   CTP + H+ + 1,2-didodecanoyl-sn-glycerol 3-phosphate → CDP-1,2-didodecanoylglycerol + Diphosphate  (cytoplasm)
   Genes: LEUM_RS03345 or LEUM_RS03345
   MetaNetX MNXR68647

75. Phosphatidylglycerol synthase (n-C12:0), EC 2.7.8.5
   CDP-1,2-didodecanoylglycerol + Glycerol 3-phosphate → CMP + H+ + Phosphatidylglycerophosphate (didodecanoyl, n-C12:0)  (cytoplasm)
   Genes: pgsA or pgsA
   MetaNetX MNXR69692

76. phosphatidylglycerol phosphate phosphatase (n-C14:0), EC 3.1.3.27
   H2O + Phosphatidylglycerophosphate (didodecanoyl, n-C12:0) → Phosphatidylglycerol (didodecanoyl, n-C12:0) + phosphate  (cytoplasm)
   Genes: LEUM_RS07145 or LEUM_RS02065
   MetaNetX MNXR69680

77. diacylglycerol kinase (n-C14:0), EC 2.7.1.107
   1,2-Diacyl-sn-glycerol (ditetradecanoyl, n-C14:0) + ATP → ADP + H+ + 1,2-ditetradecanoyl-sn-glycerol 3-phosphate  (cytoplasm)
   Genes: LEUM_RS08255 or LEUM_RS03795 or LEUM_RS07720 or LEUM_RS03795
   MetaNetX MNXR94180

78. diacylglycerol kinase (n-C14:1), EC 2.7.1.107
   1,2-Diacyl-sn-glycerol (ditetradec-7-enoyl, n-C14:1) + ATP → ADP + H+ + 1,2-ditetradec-7-enoyl-sn-glycerol 3-phosphate  (cytoplasm)
   Genes: LEUM_RS07720 or LEUM_RS03795 or LEUM_RS08255 or LEUM_RS03795
   MetaNetX MNXR94181

79. CDP-diacylglycerol synthetase (n-C14:1), EC 2.7.7.41
   CTP + H+ + 1,2-ditetradec-7-enoyl-sn-glycerol 3-phosphate → CDP-1,2-ditetradec-7-enoylglycerol + Diphosphate  (cytoplasm)
   Genes: LEUM_RS03345 or LEUM_RS03345
   MetaNetX MNXR68649

80. Phosphatidylglycerol synthase (n-C14:1), EC 2.7.8.5
   CDP-1,2-ditetradec-7-enoylglycerol + Glycerol 3-phosphate → CMP + H+ + Phosphatidylglycerophosphate (ditetradec-7-enoyl, n-C14:1)  (cytoplasm)
   Genes: pgsA or pgsA
   MetaNetX MNXR69694

81. phosphatidylglycerol phosphate phosphatase (n-C14:1), EC 3.1.3.27
   H2O + Phosphatidylglycerophosphate (ditetradec-7-enoyl, n-C14:1) → Phosphatidylglycerol (ditetradec-7-enoyl, n-C14:1) + phosphate  (cytoplasm)
   Genes: LEUM_RS07145 or LEUM_RS02065
   MetaNetX MNXR94244

82. diacylglycerol kinase (n-C16:0), EC 2.7.1.107
   1,2-Diacyl-sn-glycerol (dihexadecanoyl, n-C16:0) + ATP → ADP + H+ + 1,2-dihexadecanoyl-sn-glycerol 3-phosphate  (cytoplasm)
   Genes: LEUM_RS03795 or LEUM_RS03795 or LEUM_RS07720 or LEUM_RS08255
   MetaNetX MNXR82117

Subsystem: Glycerophospholipid metabolism